EMBL GEMs Mycobacterium vaccae 95051: Murein Biosynthesis
Organism: Mycobacterium vaccae 95051
3 reactions and 5 genes.
The model file names no subsystems; reactions are grouped by the subsystem or pathway that their identifiers have in BiGG, VMH, KEGG or MetaCyc, so a group may be only a fragment of its pathway.

1. Murein polymerizing transglycosylase (MPTG)
   2 Undecaprenyl-diphospho-N-acetylmuramoyl-(N-acetylglucosamine)-L-ala-D-glu-meso-2,6-diaminopimeloyl-D-ala-D-ala [cytosol] => 2 H+ [cytosol] + 2 Undecaprenyl diphosphate [cytosol] + Two linked disacharide pentapeptide murein units (uncrosslinked, middle of chain) [periplasm]
   Genes: WP_003931711.1 or WP_082930234.1 or (WP_003930878.1 and WP_003931711.1)

2. Murein crosslinking transpeptidase 1B:(A2pm->A2pm) (periplasm) (MCTP1Bpp)
   Two linked disacharide pentapeptide murein units (uncrosslinked, middle of chain) => D-Alanyl-D-alanine + Two disacharide linked murein units, pentapeptide corsslinked tripeptide (A2pm->A2pm) (middle of chain)  (periplasm)
   Genes: WP_003930897.1 or WP_003931711.1 or WP_003934044.1

3. Murein L,D-carboxypeptidase (murein5px3p) (periplasm) (MLDCP3App), EC 3.4.17.13
   H2O + Two disacharide linked murein units, pentapeptide corsslinked tripeptide (A2pm->A2pm) (middle of chain) => D-Alanyl-D-alanine + Two disacharide linked murein units, tripeptide crosslinked tripeptide (A2pm->A2pm) (middle of chain)  (periplasm)